EMBL GEMs Mycobacterium palustre DSM 44572: Reactions with no subsystem
Organism: Mycobacterium palustre DSM 44572
18 reactions and 16 genes.

1. Cysteine transaminase irreversible (CYSTAi), EC 2.6.1.3
   L-Glutamate + Mercaptopyruvate => 2-Oxoglutarate + L-Cysteine  (cytosol)
   Genes: WP_085076783.1

2. Cysteine lyase (nadph) (CYSLY3)
   L-Cysteine + H+ + NADPH => L-Alanine + Hydrogen sulfide + NADP+  (cytosol)
   Genes: WP_085076710.1

3. Biomass reaction (Growth)
   0.000215957 10-Formyltetrahydrofolate + 0.497466 L-Alanine + 0.000215957 S-Adenosyl-L-methionine + 0.286451 L-Arginine + 0.233442 L-Asparagine + 0.233442 L-Aspartate + 52.4155 ATP + 0.00504062 Calcium + 0.00504062 Chloride + 0.000557809 CoA + 9.68419e-05 Co2+ + 0.129292 CTP + 0.000686609 Cu2+ + 0.0886878 L-Cysteine + 0.0253397 DATP + 0.0261638 DCTP + 0.0261638 DGTP + 0.0253397 DTTP + 0.000215957 FAD + 0.00650293 Fe2+ + 0.00756142 Fe3+ + 0.254849 L-Glutamine + 0.254849 L-Glutamate + 0.59329 Glycine + 0.208303 GTP + 47.0666 H2O + 0.0917461 L-Histidine + 0.281354 L-Isoleucine + 0.189029 Potassium + 0.436303 L-Leucine + 0.332324 L-Lysine + 0.148832 L-Methionine + 0.00840103 Magnesium + 0.000215957 5,10-Methylenetetrahydrofolate + 0.000669178 Mn2+ + 9.68419e-05 Menaquinol 8 + 0.00177318 NAD+ + 0.000432883 NADP+ + 0.179414 L-Phenylalanine + 0.214074 L-Proline + 0.000215957 Pyridoxal 5'-phosphate + 0.000215957 Riboflavin + 0.208977 L-Serine + 0.004201 Sulfate + 0.000215957 5,6,7,8-Tetrahydrofolate + 0.000215957 Thiamine diphosphate + 0.245675 L-Threonine + 0.0550478 L-Tryptophan + 0.133541 L-Tyrosine + 0.0968419 Undecaprenyl-diphospho-N-acetylmuramoyl-(N-acetylglucosamine)-L-ala-D-glu-meso-2,6-diaminopimeloyl-D-ala-D-ala + 0.139553 UTP + 0.409798 L-Valine + 0.000330231 Zinc => 52.2462 ADP + 52.2462 H+ + 52.242 Phosphate + 0.749462 Diphosphate  (cytosol)

4. ECHH 0 (ECHH_0)
   H2 + 2 Ferredoxin (oxidized) 2[4Fe-4S] <=> 2 H+ + 2 Ferredoxin (reduced) 2[4Fe-4S]  (cytosol)

5. 3 hydroxyacyl CoA dehydratase  3 hydroxydodecanoyl CoA (ECOAH5_2)
   (S)-3-Hydroxydodecanoyl-CoA <=> H2O + Trans Dodec 2 enoyl CoA  (cytosol)
   Genes: WP_085078738.1 or WP_085081316.1

6. Glutaredoxin reductase (GRXR), EC 1.8.4.2
   Glutaredoxin (oxidized) + 2 Reduced glutathione => Glutaredoxin (reduced) + Oxidized glutathione  (cytosol)
   Genes: WP_085077990.1

7. Acetohydroxy acid isomeroreductase (KARA1i), EC 1.1.1.86
   (S)-2-Acetolactate + H+ + NADPH => (R)-2,3-Dihydroxy-3-methylbutanoate + NADP+  (cytosol)
   Genes: WP_085077267.1

8. 3-ketoacyl-CoA thiolase (KAT2), EC 2.3.1.9
   3-Oxohexanoyl-CoA + CoA => Acetyl-CoA + Butanoyl-CoA  (cytosol)
   Genes: WP_085076151.1 or WP_085076609.1 or WP_085078305.1 or WP_085078882.1 or WP_085080146.1

9. Hydroxymethylglutaryl CoA synthase (ir) (HMGCOASi), EC 2.3.3.10
   Acetoacetyl-CoA + Acetyl-CoA + H2O => CoA + H+ + Hydroxymethylglutaryl CoA  (cytosol)
   Genes: WP_085079831.1

10. 3-ketoacyl-CoA thiolase (KAT3), EC 2.3.1.9
   3-Oxooctanoyl-CoA + CoA => Acetyl-CoA + Hexanoyl-CoA (n-C6:0CoA)  (cytosol)
   Genes: WP_085076151.1 or WP_085076609.1 or WP_085078305.1 or WP_085078882.1 or WP_085080146.1

11. 3-ketoacyl-CoA thiolase (KAT4), EC 2.3.1.9
   3-Oxodecanoyl-CoA + CoA => Acetyl-CoA + Octanoyl-CoA (n-C8:0CoA)  (cytosol)
   Genes: WP_085076151.1 or WP_085076609.1 or WP_085078305.1 or WP_085078882.1 or WP_085080146.1

12. 3-ketoacyl-CoA thiolase (KAT5), EC 2.3.1.9
   3-Oxododecanoyl-CoA + CoA => Acetyl-CoA + Decanoyl-CoA (n-C10:0CoA)  (cytosol)
   Genes: WP_085076151.1 or WP_085076609.1 or WP_085078305.1 or WP_085078882.1 or WP_085080146.1

13. 3-ketoacyl-CoA thiolase (KAT6), EC 2.3.1.9
   3-Oxotetradecanoyl-CoA + CoA => Acetyl-CoA + Dodecanoyl-CoA (n-C12:0CoA)  (cytosol)
   Genes: WP_085076151.1 or WP_085076609.1 or WP_085078305.1 or WP_085078882.1 or WP_085080146.1

14. 3-ketoacyl-CoA thiolase (KAT7), EC 2.3.1.9
   3-Oxohexadecanoyl-CoA + CoA => Acetyl-CoA + Tetradecanoyl-CoA (n-C14:0CoA)  (cytosol)
   Genes: WP_085076151.1 or WP_085076609.1 or WP_085078305.1 or WP_085078882.1 or WP_085080146.1

15. Nicotinate phosphoribosyltransferase (NCTPPRT)
   Nicotinate D-ribonucleotide + Diphosphate <=> H+ + Nicotinate + 5-Phospho-alpha-D-ribose 1-diphosphate  (cytosol)
   Genes: WP_085077004.1

16. OP4ENH3, EC 4.2.1.80
   H2O + 2-Oxopent-4-enoate => 4-Hydroxy-2-oxopentanoate  (cytosol)
   Genes: WP_085076160.1

17. Phosphoglycerate mutase (PGM_1), EC 5.4.2.12
   3-Phospho-D-glycerate <=> D-Glycerate 2-phosphate  (cytosol)
   Genes: WP_085077462.1

18. PPGKr, EC 3.1.3.9
   D-Glucose 6-phosphate + H2O => D-Glucose + Phosphate  (cytosol)
   Genes: WP_085080949.1